# Lipopolysaccharide biosynthesis - Brucella ovis
KEGG pathway bov00540
Organism: Brucella ovis (Prokaryotes > Bacteria > Alphaproteobacteria > Brucella)
The steps and any description are KEGG's general ones. This genome's genes are matched to them by orthology.
Class: Metabolism > Glycan biosynthesis and metabolism

[KDO2-lipid A biosynthesis, Raetz pathway, LpxL-LpxM type (module M00060, partly present)]
1. UDP-N-acetyl-alpha-D-glucosamine => UDP-3-O-(3-hydroxytetradecanoyl)-N-acetylglucosamine. (3R)-3-Hydroxytetradecanoyl-[acyl-carrier protein] + UDP-N-acetyl-alpha-D-glucosamine <=> Acyl-carrier protein + UDP-3-O-(3-hydroxytetradecanoyl)-N-acetylglucosamine (R04567, EC 2.3.1.129). Catalysed by UDP-N-acetylglucosamine acyltransferase: lpxA (BOV_1109).
2. UDP-3-O-(3-hydroxytetradecanoyl)-N-acetylglucosamine => UDP-3-O-(3-hydroxytetradecanoyl)-D-glucosamine. UDP-3-O-(3-hydroxytetradecanoyl)-N-acetylglucosamine + H2O <=> UDP-3-O-(3-hydroxytetradecanoyl)-D-glucosamine + Acetate (R04587, EC 3.5.1.108). Catalysed by UDP-3-O-[3-hydroxymyristoyl] N-acetylglucosamine deacetylase: lpxC (BOV_1379).
3. UDP-3-O-(3-hydroxytetradecanoyl)-D-glucosamine => UDP-2,3-bis(3-hydroxytetradecanoyl)glucosamine. UDP-3-O-(3-hydroxytetradecanoyl)-D-glucosamine + (3R)-3-Hydroxytetradecanoyl-[acyl-carrier protein] <=> UDP-2,3-bis(3-hydroxytetradecanoyl)glucosamine + Acyl-carrier protein (R04550, EC 2.3.1.191). Catalysed by UDP-3-O-[3-hydroxymyristoyl] glucosamine N-acyltransferase: lpxD (BOV_1111).
4. UDP-2,3-bis(3-hydroxytetradecanoyl)glucosamine => Lipid X. UDP-2,3-bis(3-hydroxytetradecanoyl)glucosamine + H2O <=> UMP + Lipid X (R04549, EC 3.6.1.54). Catalysed by UDP-2,3-diacylglucosamine hydrolase: BOV_1108.
5. UDP-2,3-bis(3-hydroxytetradecanoyl)glucosamine + Lipid X => Lipid A disaccharide. UDP-2,3-bis(3-hydroxytetradecanoyl)glucosamine + Lipid X <=> UDP + Lipid A disaccharide (R04606, EC 2.4.1.182). Catalysed by lipid-A-disaccharide synthase: lpxB (BOV_1107).
6. Lipid A disaccharide => 2,3,2'3'-Tetrakis(3-hydroxytetradecanoyl)-D-glucosaminyl-1,6-beta-D-glucosamine 1,4'-bisphosphate. ATP + Lipid A disaccharide <=> ADP + 2,3,2'3'-Tetrakis(3-hydroxytetradecanoyl)-D-glucosaminyl-1,6-beta-D-glucosamine 1,4'-bisphosphate (R04657, EC 2.7.1.130). Catalysed by tetraacyldisaccharide 4'-kinase: lpxK (BOV_A0196).
7. 2,3,2'3'-Tetrakis(3-hydroxytetradecanoyl)-D-glucosaminyl-1,6-beta-D-glucosamine 1,4'-bisphosphate => 3-Deoxy-D-manno-octulosonyl-lipid IV(A). 2,3,2'3'-Tetrakis(3-hydroxytetradecanoyl)-D-glucosaminyl-1,6-beta-D-glucosamine 1,4'-bisphosphate + CMP-3-deoxy-D-manno-octulosonate <=> 3-Deoxy-D-manno-octulosonyl-lipid IV(A) + CMP (R04658, EC 2.4.99.12). Catalysed by 3-deoxy-D-manno-octulosonic-acid transferase: kdtA (BOV_A0195).
8. 3-Deoxy-D-manno-octulosonyl-lipid IV(A) => KDO2-lipid IVA. 3-Deoxy-D-manno-octulosonyl-lipid IV(A) + CMP-3-deoxy-D-manno-octulosonate <=> KDO2-lipid IVA + CMP (R05074, EC 2.4.99.13). Catalysed by 3-deoxy-D-manno-octulosonic-acid transferase: kdtA.
9. KDO2-lipid IVA => Lauroyl-KDO2-lipid IV(A). Dodecanoyl-[acyl-carrier protein] + KDO2-lipid IVA <=> Lauroyl-KDO2-lipid IV(A) + Acyl-carrier protein (R05146, EC 2.3.1.241). Catalysed by Kdo2-lipid IVA lauroyltransferase/acyltransferase: BOV_0843.
10. Lauroyl-KDO2-lipid IV(A) => KDO2-lipid A. Reaction R05075. No gene is listed for this step.

[Further reactions]
  1-Dephospho-KDO2-lipid A => 1-PEtN-KDO2-lipid A. Phosphatidylethanolamine + 1-Dephospho-KDO2-lipid A <=> Diacylglycerol + 1-PEtN-KDO2-lipid A (R12202, EC 2.7.8.43). Catalysed by lipid A ethanolaminephosphotransferase: BOV_1874.
  KDO2-lipid A => KDO2-lipid A 1-(2-aminoethyl diphosphate). Phosphatidylethanolamine + KDO2-lipid A <=> Diacylglycerol + KDO2-lipid A 1-(2-aminoethyl diphosphate) (R11555, EC 2.7.8.43). Catalysed by lipid A ethanolaminephosphotransferase: BOV_1874.
  KDO2-lipid A 1-(2-aminoethyl diphosphate) => KDO2-lipid A 1,4'-bis(2-aminoethyl diphosphate). Phosphatidylethanolamine + KDO2-lipid A 1-(2-aminoethyl diphosphate) <=> Diacylglycerol + KDO2-lipid A 1,4'-bis(2-aminoethyl diphosphate) (R11557, EC 2.7.8.43). Catalysed by lipid A ethanolaminephosphotransferase: BOV_1874.
  D-Arabinose 5-phosphate => 3-Deoxy-D-manno-octulosonate 8-phosphate. 3-Deoxy-D-manno-octulosonate 8-phosphate + Orthophosphate <=> Phosphoenolpyruvate + D-Arabinose 5-phosphate + H2O (R03254, EC 2.5.1.55). Catalysed by 2-dehydro-3-deoxyphosphooctonate aldolase (KDO 8-P synthase): kdsA (BOV_1093).
  3-Deoxy-D-manno-octulosonate => CMP-3-deoxy-D-manno-octulosonate. CTP + 3-Deoxy-D-manno-octulosonate <=> Diphosphate + CMP-3-deoxy-D-manno-octulosonate (R03351, EC 2.7.7.38). Catalysed by 3-deoxy-manno-octulosonate cytidylyltransferase (CMP-KDO synthetase): kdsB (BOV_0038).
  Octadecanoyl-[acyl-carrier protein] + H. pylori KDO2-lipid IVA <=> Stearoyl-KDO2-lipid IVA + Acyl-carrier protein (R12193, EC 2.3.1.-). Catalysed by Kdo2-lipid IVA lauroyltransferase/acyltransferase: BOV_0843.
  D-Arabinose 5-phosphate <=> D-Ribulose 5-phosphate (R01530, EC 5.3.1.13). Catalysed by arabinose-5-phosphate isomerase: BOV_A0068.
  3-Deoxy-D-manno-octulosonyl-lipid IV(A) + CMP-3-deoxy-D-manno-octulosonate <=> Di[3-deoxy-D-manno-octulosonyl]-lipid IV(A) + CMP (R06285, EC 2.4.99.13). Catalysed by 3-deoxy-D-manno-octulosonic-acid transferase: kdtA.
